EMBL GEMs Bifidobacterium minimum LMG 11592: Nucleotide Salvage Pathway
Organism: Bifidobacterium minimum LMG 11592
56 reactions and 30 genes.
The model file names no subsystems; reactions are grouped by the subsystem or pathway that their identifiers have in BiGG, VMH, KEGG or MetaCyc, so a group may be only a fragment of its pathway.

reaction | equation | compartment | EC | gene rule | PMID
Adenosine deaminase | Adenosine + H+ + H2O => Inosine + Ammonium | cytosol | 3.5.4.4 | WP_081928444.1 | -
Insosine kinase | ATP + Inosine => ADP + H+ + IMP | cytosol | 2.7.1.73 | - | -
Adenylate kinase | AMP + ATP <=> 2 ADP | cytosol | 2.7.4.3 | WP_026647387.1 | -
Adentylate kinase (GTP) | AMP + GTP <=> ADP + GDP | cytosol | 2.7.4.4 | WP_026647387.1 | -
Adenine phosphoribosyltransferase | Adenine + 5-Phospho-alpha-D-ribose 1-diphosphate => AMP + Diphosphate | cytosol | 2.4.2.8 | WP_022860657.1 | -
Ap4A synthetase | 2 ATP + H+ => P1,P4-Bis(5'-adenosyl) tetraphosphate + Diphosphate | cytosol | 2.7.7 | WP_022860933.1 | -
Ap4A hydrolase | P1,P4-Bis(5'-adenosyl) tetraphosphate + H2O => 2 ADP + 2 H+ | cytosol | 3.6.1.41 | - | -
ATP amine hydrolysis (spontaneous) | ATP + H+ + H2O => ITP + Ammonium | cytosol | 3.5.4.18 | none (spontaneous) | -
Adentylate kinase (ITP) | AMP + ITP <=> ADP + IDP | cytosol | - | WP_026647387.1 | -
Nucleoside triphosphate pyrophosphorylase (itp) | H2O + ITP => H+ + IMP + Diphosphate | cytosol | 3.6.1.8 | WP_022861285.1 | -
Cytosine deaminase | Cytosine + H+ + H2O => Ammonium + Uracil | cytosol | 3.5.4.1 | WP_022861291.1 or WP_026647626.1 | -
Deoxyuridine phosphorylase | Deoxyuridine + Phosphate <=> 2-Deoxy-D-ribose 1-phosphate + Uracil | cytosol | 2.4.2.4 | - | -
Purine-nucleoside phosphorylase (Deoxyinosine) | Deoxyinosine + Phosphate <=> 2-Deoxy-D-ribose 1-phosphate + Hypoxanthine | cytosol | 2.4.2.4 | - | -
Hypoxanthine phosphoribosyltransferase (Hypoxanthine) | Hypoxanthine + 5-Phospho-alpha-D-ribose 1-diphosphate => IMP + Diphosphate | cytosol | 2.4.2.8 | WP_022860971.1 | -
Uracil phosphoribosyltransferase | 5-Phospho-alpha-D-ribose 1-diphosphate + Uracil => Diphosphate + UMP | cytosol | 2.4.2.9 | WP_022861203.1 | -
5'-nucleotidase (UMP) | H2O + UMP => Phosphate + Uridine | cytosol | 3.1.3.5 | WP_022861708.1 | -
UMP kinase | ATP + UMP <=> ADP + UDP | cytosol | 2.7.4.4 | WP_026647322.1 | -
Deoxyadenosine deaminase | Deoxyadenosine + H+ + H2O => Deoxyinosine + Ammonium | cytosol | 3.5.4.4 | WP_081928444.1 | -
Deoxyadenylate kinase | ATP + DAMP <=> ADP + DADP | cytosol | 2.7.4.3 | WP_026647387.1 | -
Diguanylate cyclase | 2 GTP => 2 Diphosphate + Cyclic diguanosine monophosphate | cytosol | - | WP_022860508.1 or WP_022860937.1 or WP_026647379.1 or WP_051913476.1 or WP_081648081.1 | -
GTP diphosphohydrolase | GTP + 2 H2O => GMP + 2 H+ + 2 Phosphate | cytosol | 3.6.1.5 | WP_022860999.1 | -
Guanylate kinase (GMP:ATP) | ATP + GMP <=> ADP + GDP | cytosol | 2.7.4.8 | WP_026647283.1 | -
GTP amine hydrolysis (spontaneous) | GTP + H+ + H2O => Ammonium + XTP | cytosol | - | none (spontaneous) | -
Nucleoside triphosphate pyrophosphorylase (xtp) | H2O + XTP => H+ + Diphosphate + Xanthosine 5'-phosphate | cytosol | 3.6.1.66 | WP_022861285.1 | -
Guanine deaminase | Guanine + H+ + H2O => Ammonium + Xanthine | cytosol | 3.5.4.3 | WP_022861601.1 | -
Xanthine phosphoribosyltransferase | 5-Phospho-alpha-D-ribose 1-diphosphate + Xanthine => Diphosphate + Xanthosine 5'-phosphate | cytosol | 2.4.2.8 | WP_022860749.1 | -
Guanine phosphoribosyltransferase | Guanine + 5-Phospho-alpha-D-ribose 1-diphosphate => GMP + Diphosphate | cytosol | 2.4.2.8 | WP_022860971.1 | -
Linear diguanylate phosphodiesterase | H2O + 5-Phosphoguanylyl(3->5)guanosine => 2 GMP + H+ | cytosol | - | - | -
Nicotinate-nucleotide adenylyltransferase | ATP + H+ + Nicotinate D-ribonucleotide <=> Deamino-NAD+ + Diphosphate | cytosol | 2.7.7.18 | WP_033395313.1 | -
5'-nucleotidase (CMP) | CMP + H2O => Cytidine + Phosphate | cytosol | 3.1.3.91 | - | -
Nucleoside triphosphate pyrophosphorylase (gtp) | GTP + H2O => GMP + H+ + Diphosphate | cytosol | 3.6.1.8 | WP_022861795.1 | -
Nucleoside triphosphate pyrophosphorylase (ctp) | CTP + H2O => CMP + H+ + Diphosphate | cytosol | 3.6.1.8 | WP_022861795.1 | -
Nucleoside triphosphate tripolyhydrolase | GTP + H2O => Guanosine + Inorganic triphosphate | cytosol | - | WP_026647553.1 | -
Guanosine kinase | ATP + Guanosine => ADP + GMP + H+ | cytosol | 2.7.1.73 | - | -
Pyruvate kinase(2) | H+ + Phosphoenolpyruvate + UDP => Pyruvate + UTP | cytosol | 2.7.1.40 | - | -
Ribonucleoside triphosphate reductase  UTP | Reduced thioredoxin + UTP => DUTP + H2O + Oxidized thioredoxin | cytosol | 1.17.4.2 | WP_026647586.1 | -
DUTP diphosphatase | DUTP + H2O => DUMP + H+ + Diphosphate | cytosol | 3.6.1.23 | WP_051126283.1 | -
5'-nucleotidase (dUMP) | DUMP + H2O => Deoxyuridine + Phosphate | cytosol | 3.1.3.89 | WP_022861708.1 | -
Deoxyuridine kinase (ATP:Deoxyuridine) | ATP + Deoxyuridine => ADP + DUMP + H+ | cytosol | 2.7.1.21 | - | -
Thymidylate synthase | DUMP + 5,10-Methylenetetrahydrofolate => 7,8-Dihydrofolate + DTMP | cytosol | 2.1.1.45 | WP_022860945.1 | -
DTMP kinase | ATP + DTMP <=> ADP + DTDP | cytosol | 2.7.4.9 | WP_022861228.1 | -
Nucleoside-diphosphate kinase (ATP:dTDP) | ATP + DTDP <=> ADP + DTTP | cytosol | 2.7.4.6 | - | -
5'-nucleotidase (dTMP) | DTMP + H2O => Phosphate + Thymidine | cytosol | 3.1.3.89 | WP_022861708.1 | -
Thymidine kinase (ATP:thymidine) | ATP + Thymidine => ADP + DTMP + H+ | cytosol | 2.7.1.21 | - | -
Ribonucleoside-diphosphate reductase (GDP) | GDP + Reduced thioredoxin => DGDP + H2O + Oxidized thioredoxin | cytosol | 1.17.4.1 | WP_022861445.1 and WP_026647530.1 | -
Deoxyguanylate kinase (dGMP:ATP) | ATP + DGMP <=> ADP + DGDP | cytosol | 2.7.4.8 | WP_026647283.1 | -
Nucleoside-diphosphate kinase (ATP:dGDP) | ATP + DGDP <=> ADP + DGTP | cytosol | 2.7.4.6 | - | -
Nucleoside triphosphate pyrophosphorylase (dgtp) | DGTP + H2O => DGMP + H+ + Diphosphate | cytosol | 3.6.1.19 | WP_022861795.1 | -
Nucleoside triphosphate tripolyhydrolase | DGTP + H2O => Deoxyguanosine + Inorganic triphosphate | cytosol | 3.1.5.1 | WP_026647553.1 | -
Ribonucleoside-diphosphate reductase (CDP) | CDP + Reduced thioredoxin => DCDP + H2O + Oxidized thioredoxin | cytosol | 1.17.4.1 | WP_022861445.1 and WP_026647530.1 | -
Nucleoside-diphosphate kinase (ATP:dCDP) | ATP + DCDP <=> ADP + DCTP | cytosol | 2.7.4.6 | - | -
DCTP deaminase | DCTP + H+ + H2O => DUTP + Ammonium | cytosol | 3.5.4.13 | WP_022861781.1 | -
Nucleoside triphosphate pyrophosphorylase (dctp) | DCTP + H2O => DCMP + H+ + Diphosphate | cytosol | 3.6.1.65 | WP_022861795.1 | -
Ribonucleoside triphosphate reductase  ATP | ATP + Reduced thioredoxin => DATP + H2O + Oxidized thioredoxin | cytosol | 1.17.4.2 | WP_026647586.1 | -
Ribonucleoside triphosphate reductase  GTP | GTP + Reduced thioredoxin => DGTP + H2O + Oxidized thioredoxin | cytosol | 1.17.4.2 | WP_026647586.1 | -
Ribonucleoside triphosphate reductase  CTP | CTP + Reduced thioredoxin => DCTP + H2O + Oxidized thioredoxin | cytosol | 1.17.4.2 | WP_026647586.1 | -